Protoheme biosynthesis in Ahrensia marina

Class: Porphyrin-containing compound metabolism. Proteins placed by automatic annotation (unreviewed entries).

Sub-pathway: protoheme from protoporphyrin-IX
Step 1 of 1: protoporphyrin ferrochelatase (EC 4.98.1.1); coproporphyrin ferrochelatase (EC 4.99.1.9). Genes: hemH (SU32_14460, A0A0M9GL34)
  heme b + 2 H(+) = protoporphyrin IX + Fe(2+) [RHEA:22584]
  Fe-coproporphyrin III + 2 H(+) = coproporphyrin III + Fe(2+) [RHEA:49572]
